Streptococcus pneumoniae Taiwan19F-14: enzymatic reactions outside pathways, EC 1.11

Source: SPNE487213Cyc

Reactions:
- 2 [protein]-L-cysteine + an organic hydroperoxide <=> a protein disulfide + H2O + an alcohol (EC 1.11.1.15; 1.11.1.15-RXN)
   enzyme: peroxiredoxin Hyr1, encoded by SPT_0363; located in cytoplasm
- a reduced thioredoxin + an organic hydroperoxide <=> an oxidized thioredoxin + an alcohol + H2O (EC 1.11.1.15; RXN0-5468)
   enzyme: thiol peroxidase, encoded by tpx (SPT_1591); located in unknown space
   enzyme: peroxiredoxin Hyr1, encoded by SPT_0363; located in cytoplasm
